EMBL GEMs Chryseobacterium molle DSM 18016: Cell Envelope Biosynthesis
Organism: Chryseobacterium molle DSM 18016
104 reactions and 32 genes.
The model file names no subsystems; reactions are grouped by the subsystem or pathway that their identifiers have in BiGG, VMH, KEGG or MetaCyc, so a group may be only a fragment of its pathway.

1. 3-oxoacyl-[acyl-carrier-protein] reductase (n-C4:0) (3OAR40), EC 1.1.1.100
   Acetoacetyl-ACP + H+ + NADPH <=> (3R)-3-Hydroxyacyl-[acyl-carrier protein] + NADP+  (cytosol)
   Genes: WP_070562130.1 or WP_072997332.1 or WP_072997585.1

2. 3-hydroxyacyl-[acyl-carrier-protein] dehydratase (n-C4:0) (3HAD40), EC 4.2.1.58
   (3R)-3-Hydroxyacyl-[acyl-carrier protein] => But-2-enoyl-[acyl-carrier protein] + H2O  (cytosol)

3. Enoyl-[acyl-carrier-protein] reductase (NADH) (n-C4:0) (EAR40x), EC 2.3.1.-
   But-2-enoyl-[acyl-carrier protein] + H+ + NADH => Butyryl-ACP (n-C4:0ACP) + NAD+  (cytosol)
   Genes: WP_072997184.1 or WP_072997979.1

4. 3-oxoacyl-[acyl-carrier-protein] synthase (n-C6:0) (3OAS60), EC 2.3.1.86
   Butyryl-ACP (n-C4:0ACP) + H+ + Malonyl-[acyl-carrier protein] => 3-Oxohexanoyl-[acyl-carrier protein] + Acyl carrier protein + CO2  (cytosol)
   Genes: WP_072996522.1 or WP_072998607.1

5. 3-oxoacyl-[acyl-carrier-protein] reductase (n-C6:0) (3OAR60), EC 2.3.1.86
   3-Oxohexanoyl-[acyl-carrier protein] + H+ + NADPH <=> (R)-3-Hydroxyhexanoyl-[acyl-carrier protein] + NADP+  (cytosol)
   Genes: WP_070562130.1 or WP_072997332.1 or WP_072997585.1

6. 3-hydroxyacyl-[acyl-carrier-protein] dehydratase (n-C6:0) (3HAD60), EC 4.2.1.59
   (R)-3-Hydroxyhexanoyl-[acyl-carrier protein] => H2O + Trans-Hex-2-enoyl-[acyl-carrier protein]  (cytosol)

7. Enoyl-[acyl-carrier-protein] reductase (NADH) (n-C6:0) (EAR60x), EC 2.3.1.-
   H+ + NADH + Trans-Hex-2-enoyl-[acyl-carrier protein] => Hexanoyl-ACP (n-C6:0ACP) + NAD+  (cytosol)
   Genes: WP_072997184.1 or WP_072997979.1

8. 3-oxoacyl-[acyl-carrier-protein] synthase (n-C8:0) (3OAS80), EC 2.3.1.86
   H+ + Hexanoyl-ACP (n-C6:0ACP) + Malonyl-[acyl-carrier protein] => 3-Oxooctanoyl-[acyl-carrier protein] + Acyl carrier protein + CO2  (cytosol)
   Genes: WP_072996522.1 or WP_072998607.1

9. 3-oxoacyl-[acyl-carrier-protein] reductase (n-C8:0) (3OAR80), EC 2.3.1.86
   3-Oxooctanoyl-[acyl-carrier protein] + H+ + NADPH <=> (R)-3-Hydroxyoctanoyl-[acyl-carrier protein] + NADP+  (cytosol)
   Genes: WP_070562130.1 or WP_072997332.1 or WP_072997585.1

10. 3-hydroxyacyl-[acyl-carrier-protein] dehydratase (n-C8:0) (3HAD80), EC 4.2.1.59
   (R)-3-Hydroxyoctanoyl-[acyl-carrier protein] => H2O + Trans-Oct-2-enoyl-[acyl-carrier protein]  (cytosol)

11. Enoyl-[acyl-carrier-protein] reductase (NADH) (n-C8:0) (EAR80x), EC 2.3.1.-
   H+ + NADH + Trans-Oct-2-enoyl-[acyl-carrier protein] => NAD+ + Octanoyl-ACP (n-C8:0ACP)  (cytosol)
   Genes: WP_072997184.1 or WP_072997979.1

12. 3-oxoacyl-[acyl-carrier-protein] synthase (n-C10:0) (3OAS100), EC 2.3.1.86
   H+ + Malonyl-[acyl-carrier protein] + Octanoyl-ACP (n-C8:0ACP) => 3-Oxodecanoyl-[acyl-carrier protein] + Acyl carrier protein + CO2  (cytosol)
   Genes: WP_072996522.1 or WP_072998607.1

13. 3-oxoacyl-[acyl-carrier-protein] reductase (n-C10:0) (3OAR100), EC 2.3.1.86
   3-Oxodecanoyl-[acyl-carrier protein] + H+ + NADPH <=> (R)-3-Hydroxydecanoyl-[acyl-carrier protein] + NADP+  (cytosol)
   Genes: WP_070562130.1 or WP_072997332.1 or WP_072997585.1

14. 3-hydroxyacyl-[acyl-carrier-protein] dehydratase (n-C10:0) (3HAD100), EC 4.2.1.59
   (R)-3-Hydroxydecanoyl-[acyl-carrier protein] => H2O + Trans-Dec-2-enoyl-[acyl-carrier protein]  (cytosol)

15. Enoyl-[acyl-carrier-protein] reductase (NADH) (n-C10:0) (EAR100x), EC 2.3.1.-
   H+ + NADH + Trans-Dec-2-enoyl-[acyl-carrier protein] => Decanoyl-ACP (n-C10:0ACP) + NAD+  (cytosol)
   Genes: WP_072997184.1 or WP_072997979.1

16. 3-oxoacyl-[acyl-carrier-protein] synthase (n-C12:0) (3OAS120), EC 2.3.1.86
   Decanoyl-ACP (n-C10:0ACP) + H+ + Malonyl-[acyl-carrier protein] => 3-Oxododecanoyl-[acyl-carrier protein] + Acyl carrier protein + CO2  (cytosol)
   Genes: WP_072996522.1 or WP_072998607.1

17. 3-oxoacyl-[acyl-carrier-protein] reductase (n-C12:0) (3OAR120), EC 2.3.1.86
   3-Oxododecanoyl-[acyl-carrier protein] + H+ + NADPH <=> (R)-3-Hydroxydodecanoyl-[acyl-carrier protein] + NADP+  (cytosol)
   Genes: WP_070562130.1 or WP_072997332.1 or WP_072997585.1

18. 3-hydroxyacyl-[acyl-carrier-protein] dehydratase (n-C12:0) (3HAD120), EC 4.2.1.59
   (R)-3-Hydroxydodecanoyl-[acyl-carrier protein] => H2O + Trans-Dodec-2-enoyl-[acyl-carrier protein]  (cytosol)

19. Enoyl-[acyl-carrier-protein] reductase (NADH) (n-C12:0) (EAR120x), EC 2.3.1.-
   H+ + NADH + Trans-Dodec-2-enoyl-[acyl-carrier protein] => Dodecanoyl-ACP (n-C12:0ACP) + NAD+  (cytosol)
   Genes: WP_072997184.1 or WP_072997979.1

20. 3-oxoacyl-[acyl-carrier-protein] synthase (n-C14:0) (3OAS140), EC 2.3.1.86
   Dodecanoyl-ACP (n-C12:0ACP) + H+ + Malonyl-[acyl-carrier protein] => 3-Oxotetradecanoyl-[acyl-carrier protein] + Acyl carrier protein + CO2  (cytosol)
   Genes: WP_072996522.1 or WP_072998607.1

21. 3-oxoacyl-[acyl-carrier-protein] reductase (n-C14:0) (3OAR140), EC 2.3.1.86
   3-Oxotetradecanoyl-[acyl-carrier protein] + H+ + NADPH <=> (R)-3-Hydroxytetradecanoyl-[acyl-carrier protein] + NADP+  (cytosol)
   Genes: WP_070562130.1 or WP_072997332.1 or WP_072997585.1

22. 3-hydroxyacyl-[acyl-carrier-protein] dehydratase (n-C14:0) (3HAD140), EC 4.2.1.59
   (R)-3-Hydroxytetradecanoyl-[acyl-carrier protein] => H2O + Trans-Tetradec-2-enoyl-[acyl-carrier protein]  (cytosol)

23. Enoyl-[acyl-carrier-protein] reductase (NADH) (n-C14:0) (EAR140x), EC 2.3.1.-
   H+ + NADH + Trans-Tetradec-2-enoyl-[acyl-carrier protein] => Myristoyl-ACP (n-C14:0ACP) + NAD+  (cytosol)
   Genes: WP_072997184.1 or WP_072997979.1

24. 3-oxoacyl-[acyl-carrier-protein] synthase (n-C16:0) (3OAS160), EC 2.3.1.86
   H+ + Malonyl-[acyl-carrier protein] + Myristoyl-ACP (n-C14:0ACP) => 3-Oxohexadecanoyl-[acyl-carrier protein] + Acyl carrier protein + CO2  (cytosol)
   Genes: WP_072996522.1 or WP_072998607.1

25. 3-oxoacyl-[acyl-carrier-protein] reductase (n-C16:0) (3OAR160), EC 2.3.1.86
   3-Oxohexadecanoyl-[acyl-carrier protein] + H+ + NADPH <=> R-3-hydroxypalmitoyl-[acyl-carrier protein] + NADP+  (cytosol)
   Genes: WP_070562130.1 or WP_072997332.1 or WP_072997585.1

26. 3-hydroxyacyl-[acyl-carrier-protein] dehydratase (n-C16:0) (3HAD160), EC 4.2.1.59
   R-3-hydroxypalmitoyl-[acyl-carrier protein] => H2O + Trans-Hexadec-2-enoyl-[acyl-carrier protein]  (cytosol)

27. Enoyl-[acyl-carrier-protein] reductase (NADH) (n-C16:0) (EAR160x), EC 1.3.1.9
   H+ + NADH + Trans-Hexadec-2-enoyl-[acyl-carrier protein] => NAD+ + Palmitoyl-ACP (n-C16:0ACP)  (cytosol)
   Genes: WP_072997184.1 or WP_072997979.1

28. 3-oxoacyl-[acyl-carrier-protein] synthase (n-C18:0) (3OAS180), EC 2.3.1.41
   H+ + Malonyl-[acyl-carrier protein] + Palmitoyl-ACP (n-C16:0ACP) => 3-Oxooctadecanoyl-[acyl-carrier protein] + Acyl carrier protein + CO2  (cytosol)
   Genes: WP_072996522.1 or WP_072998607.1

29. 3-oxoacyl-[acyl-carrier-protein] reductase (n-C18:0) (3OAR180), EC 1.1.1.100
   3-Oxooctadecanoyl-[acyl-carrier protein] + H+ + NADPH <=> (R)-3-Hydroxyoctadecanoyl-[acyl-carrier protein] + NADP+  (cytosol)
   Genes: WP_070562130.1 or WP_072997332.1 or WP_072997585.1

30. 3-hydroxyacyl-[acyl-carrier-protein] dehydratase (n-C18:0) (3HAD180), EC 4.2.1.61
   (R)-3-Hydroxyoctadecanoyl-[acyl-carrier protein] => H2O + Trans-octadec-2-enoyl-[acyl-carrier protein]  (cytosol)

31. Enoyl-[acyl-carrier-protein] reductase (NADH) (n-C18:0) (EAR180x), EC 1.3.1.9
   H+ + NADH + Trans-octadec-2-enoyl-[acyl-carrier protein] => NAD+ + Octadecanoyl-ACP (n-C18:0ACP)  (cytosol)
   Genes: WP_072997184.1 or WP_072997979.1

32. Enoyl-[acyl-carrier-protein] reductase (NADPH) (n-C18:0) (EAR180y), EC 1.3.1.10
   H+ + NADPH + Trans-octadec-2-enoyl-[acyl-carrier protein] => NADP+ + Octadecanoyl-ACP (n-C18:0ACP)  (cytosol)
   Genes: WP_072997979.1

33. Acyl-[acyl-carrier-protein] synthetase (n-C14:0) (AACPS1), EC 6.2.1.20
   Acyl carrier protein + ATP + Tetradecanoate (n-C14:0) => AMP + Myristoyl-ACP (n-C14:0ACP) + Diphosphate  (cytosol)

34. Fatty-acyl-ACP hydrolase (FA140ACPHi), EC 3.1.2.14
   H2O + Myristoyl-ACP (n-C14:0ACP) => Acyl carrier protein + H+ + Tetradecanoate (n-C14:0)  (cytosol)
   Genes: WP_072998294.1

35. Acyl-[acyl-carrier-protein] synthetase  (n-C14:1) (AACPS2), EC 6.2.1.20
   Acyl carrier protein + ATP + Tetradecenoate (n-C14:1) => AMP + Diphosphate + Cis-tetradec-7-enoyl-[acyl-carrier protein] (n-C14:1)  (cytosol)

36. 3-oxoacyl-[acyl-carrier-protein] synthase (n-C16:1) (3OAS161), EC 2.3.1.41
   H+ + Malonyl-[acyl-carrier protein] + Cis-tetradec-7-enoyl-[acyl-carrier protein] (n-C14:1) => 3-oxo-cis-palm-9-eoyl-[acyl-carrier protein] + Acyl carrier protein + CO2  (cytosol)
   Genes: WP_072996522.1 or WP_072998607.1

37. 3-oxoacyl-[acyl-carrier-protein] reductase (n-C16:1) (3OAR161), EC 1.1.1.100
   3-oxo-cis-palm-9-eoyl-[acyl-carrier protein] + H+ + NADPH => (R)-3-hydroxy-cis-palm-9-eoyl-[acyl-carrier protein] + NADP+  (cytosol)
   Genes: WP_070562130.1 or WP_072997332.1 or WP_072997585.1

38. 3-hydroxyacyl-[acyl-carrier-protein] dehydratase (n-C16:1) (3HAD161), EC 4.2.1.61
   (R)-3-hydroxy-cis-palm-9-eoyl-[acyl-carrier protein] => H2O + Trans-3-cis-9-palmitoleoyl-[acyl-carrier protein]  (cytosol)

39. Enoyl-[acyl-carrier-protein] reductase (NADH) (n-C16:1) (EAR161x), EC 1.3.1.9
   H+ + NADH + Trans-3-cis-9-palmitoleoyl-[acyl-carrier protein] => Cis-hexadec-9-enoyl-[acyl-carrier protein] (n-C16:1) + NAD+  (cytosol)
   Genes: WP_072997184.1 or WP_072997979.1

40. 3-oxoacyl-[acyl-carrier-protein] synthase (n-C18:1) (3OAS181), EC 2.3.1.179
   H+ + Cis-hexadec-9-enoyl-[acyl-carrier protein] (n-C16:1) + Malonyl-[acyl-carrier protein] => 3-oxo-cis-vacc-11-enoyl-[acyl-carrier protein] + Acyl carrier protein + CO2  (cytosol)
   Genes: WP_072996522.1 or WP_072998607.1

41. 3-oxoacyl-[acyl-carrier-protein] reductase (n-C18:1) (3OAR181), EC 1.1.1.100
   3-oxo-cis-vacc-11-enoyl-[acyl-carrier protein] + H+ + NADPH => (R)-3-hydroxy-cis-vacc-11-enoyl-[acyl-carrier protein] + NADP+  (cytosol)
   Genes: WP_070562130.1 or WP_072997332.1 or WP_072997585.1

42. 3-hydroxyacyl-[acyl-carrier-protein] dehydratase (n-C18:1) (3HAD181), EC 4.2.1.61
   (R)-3-hydroxy-cis-vacc-11-enoyl-[acyl-carrier protein] => H2O + Trans-3-cis-11-vacceoyl-[acyl-carrier protein]  (cytosol)

43. Enoyl-[acyl-carrier-protein] reductase (NADH) (n-C18:1) (EAR181x), EC 1.3.1.9
   H+ + NADH + Trans-3-cis-11-vacceoyl-[acyl-carrier protein] => NAD+ + Cis-octadec-11-enoyl-[acyl-carrier protein] (n-C18:1)  (cytosol)
   Genes: WP_072997184.1 or WP_072997979.1

44. Enoyl-[acyl-carrier-protein] reductase (NADPH) (n-C18:1) (EAR181y), EC 1.3.1.10
   H+ + NADPH + Trans-3-cis-11-vacceoyl-[acyl-carrier protein] => NADP+ + Cis-octadec-11-enoyl-[acyl-carrier protein] (n-C18:1)  (cytosol)
   Genes: WP_072997979.1

45. Acyl-[acyl-carrier-protein] synthetase  (n-C16:1) (AACPS4)
   Acyl carrier protein + ATP + Hexadecenoate (n-C16:1) => AMP + Cis-hexadec-9-enoyl-[acyl-carrier protein] (n-C16:1) + Diphosphate  (cytosol)

46. Fatty-acyl-ACP hydrolase (FA161ACPHi), EC 3.1.2.14
   H2O + Cis-hexadec-9-enoyl-[acyl-carrier protein] (n-C16:1) => Acyl carrier protein + H+ + Hexadecenoate (n-C16:1)  (cytosol)
   Genes: WP_072998294.1

47. Enoyl-[acyl-carrier-protein] reductase (NADPH) (n-C16:1) (EAR161y), EC 1.3.1.10
   H+ + NADPH + Trans-3-cis-9-palmitoleoyl-[acyl-carrier protein] => Cis-hexadec-9-enoyl-[acyl-carrier protein] (n-C16:1) + NADP+  (cytosol)
   Genes: WP_072997979.1

48. Fatty-acyl-ACP hydrolase (FA141ACPHi), EC 3.1.2.14
   H2O + Cis-tetradec-7-enoyl-[acyl-carrier protein] (n-C14:1) => Acyl carrier protein + H+ + Tetradecenoate (n-C14:1)  (cytosol)
   Genes: WP_072998294.1

49. Fatty-acyl-ACP hydrolase (FA160ACPHi), EC 3.1.2.14
   H2O + Palmitoyl-ACP (n-C16:0ACP) => Acyl carrier protein + H+ + Hexadecanoate (n-C16:0)  (cytosol)
   Genes: WP_072998294.1

50. Enoyl-[acyl-carrier-protein] reductase (NADPH) (n-C16:0) (EAR160y), EC 1.3.1.10
   H+ + NADPH + Trans-Hexadec-2-enoyl-[acyl-carrier protein] => NADP+ + Palmitoyl-ACP (n-C16:0ACP)  (cytosol)
   Genes: WP_072997979.1

51. Enoyl-[acyl-carrier-protein] reductase (NADPH) (n-C14:0) (EAR140y), EC 2.3.1.86
   H+ + NADPH + Trans-Tetradec-2-enoyl-[acyl-carrier protein] => Myristoyl-ACP (n-C14:0ACP) + NADP+  (cytosol)
   Genes: WP_072997979.1

52. Enoyl-[acyl-carrier-protein] reductase (NADPH) (n-C12:0) (EAR120y), EC 2.3.1.86
   H+ + NADPH + Trans-Dodec-2-enoyl-[acyl-carrier protein] => Dodecanoyl-ACP (n-C12:0ACP) + NADP+  (cytosol)
   Genes: WP_072997979.1

53. Fatty-acyl-ACP hydrolase (FA100ACPHi), EC 3.1.2.21
   Decanoyl-ACP (n-C10:0ACP) + H2O => Acyl carrier protein + Decanoate (n-C10:0) + H+  (cytosol)
   Genes: WP_072998294.1

54. Enoyl-[acyl-carrier-protein] reductase (NADPH) (n-C10:0) (EAR100y), EC 2.3.1.86
   H+ + NADPH + Trans-Dec-2-enoyl-[acyl-carrier protein] => Decanoyl-ACP (n-C10:0ACP) + NADP+  (cytosol)
   Genes: WP_072997979.1

55. Trans-2-decenoyl-ACP isomerase (T2DECAI)
   Trans-Dec-2-enoyl-[acyl-carrier protein] <=> Cis-dec-3-enoyl-[acyl-carrier protein] (n-C10:1)  (cytosol)

56. 3-oxoacyl-[acyl-carrier-protein] synthase (n-C12:1) (3OAS121), EC 2.3.1.41
   Cis-dec-3-enoyl-[acyl-carrier protein] (n-C10:1) + H+ + Malonyl-[acyl-carrier protein] => 3-oxo-cis-dodec-5-enoyl-[acyl-carrier protein] + Acyl carrier protein + CO2  (cytosol)
   Genes: WP_072996522.1 or WP_072998607.1

57. 3-oxoacyl-[acyl-carrier-protein] reductase (n-C12:1) (3OAR121), EC 1.1.1.100
   3-oxo-cis-dodec-5-enoyl-[acyl-carrier protein] + H+ + NADPH => (R)-3-hydroxy-cis-dodec-5-enoyl-[acyl-carrier protein] + NADP+  (cytosol)
   Genes: WP_070562130.1 or WP_072997332.1 or WP_072997585.1

58. 3-hydroxyacyl-[acyl-carrier-protein] dehydratase (n-C12:1) (3HAD121), EC 4.2.1.61
   (R)-3-hydroxy-cis-dodec-5-enoyl-[acyl-carrier protein] => H2O + Trans-3-cis-5-dodecenoyl-[acyl-carrier protein]  (cytosol)

59. Enoyl-[acyl-carrier-protein] reductase (NADH) (n-C12:1) (EAR121x), EC 1.3.1.9
   H+ + NADH + Trans-3-cis-5-dodecenoyl-[acyl-carrier protein] => Cis-dodec-5-enoyl-[acyl-carrier protein] (n-C12:1) + NAD+  (cytosol)
   Genes: WP_072997184.1 or WP_072997979.1

60. 3-oxoacyl-[acyl-carrier-protein] synthase (n-C14:1) (3OAS141), EC 2.3.1.41
   Cis-dodec-5-enoyl-[acyl-carrier protein] (n-C12:1) + H+ + Malonyl-[acyl-carrier protein] => 3-oxo-cis-myristol-7-eoyl-[acyl-carrier protein] + Acyl carrier protein + CO2  (cytosol)
   Genes: WP_072996522.1 or WP_072998607.1

61. 3-oxoacyl-[acyl-carrier-protein] reductase (n-C14:1) (3OAR141), EC 1.1.1.100
   3-oxo-cis-myristol-7-eoyl-[acyl-carrier protein] + H+ + NADPH => (R)-3-hydroxy-cis-myristol-7-eoyl-[acyl-carrier protein] + NADP+  (cytosol)
   Genes: WP_070562130.1 or WP_072997332.1 or WP_072997585.1

62. 3-hydroxyacyl-[acyl-carrier-protein] dehydratase (n-C14:1) (3HAD141), EC 4.2.1.61
   (R)-3-hydroxy-cis-myristol-7-eoyl-[acyl-carrier protein] => H2O + Trans-3-cis-7-myristoleoyl-[acyl-carrier protein]  (cytosol)

63. Enoyl-[acyl-carrier-protein] reductase (NADH) (n-C14:1) (EAR141x), EC 1.3.1.9
   H+ + NADH + Trans-3-cis-7-myristoleoyl-[acyl-carrier protein] => NAD+ + Cis-tetradec-7-enoyl-[acyl-carrier protein] (n-C14:1)  (cytosol)
   Genes: WP_072997184.1 or WP_072997979.1

64. Enoyl-[acyl-carrier-protein] reductase (NADPH) (n-C14:1) (EAR141y), EC 1.3.1.10
   H+ + NADPH + Trans-3-cis-7-myristoleoyl-[acyl-carrier protein] => NADP+ + Cis-tetradec-7-enoyl-[acyl-carrier protein] (n-C14:1)  (cytosol)
   Genes: WP_072997979.1

65. Enoyl-[acyl-carrier-protein] reductase (NADPH) (n-C12:1) (EAR121y), EC 1.3.1.10
   H+ + NADPH + Trans-3-cis-5-dodecenoyl-[acyl-carrier protein] => Cis-dodec-5-enoyl-[acyl-carrier protein] (n-C12:1) + NADP+  (cytosol)
   Genes: WP_072997979.1

66. Fatty-acyl-ACP hydrolase (FA80ACPHi), EC 3.1.2.21
   H2O + Octanoyl-ACP (n-C8:0ACP) => Acyl carrier protein + H+ + Octanoate (n-C8:0)  (cytosol)
   Genes: WP_072998294.1

67. Enoyl-[acyl-carrier-protein] reductase (NADPH) (n-C8:0) (EAR80y), EC 2.3.1.86
   H+ + NADPH + Trans-Oct-2-enoyl-[acyl-carrier protein] => NADP+ + Octanoyl-ACP (n-C8:0ACP)  (cytosol)
   Genes: WP_072997979.1

68. Enoyl-[acyl-carrier-protein] reductase (NADPH) (n-C6:0) (EAR60y), EC 2.3.1.86
   H+ + NADPH + Trans-Hex-2-enoyl-[acyl-carrier protein] => Hexanoyl-ACP (n-C6:0ACP) + NADP+  (cytosol)
   Genes: WP_072997979.1

69. Enoyl-[acyl-carrier-protein] reductase (NADPH) (n-C4:0) (EAR40y), EC 2.3.1.86
   But-2-enoyl-[acyl-carrier protein] + H+ + NADPH => Butyryl-ACP (n-C4:0ACP) + NADP+  (cytosol)
   Genes: WP_072997979.1

70. D-alanine-D-alanine ligase (reversible) (ALAALAr), EC 6.3.2.4
   2 D-Alanine + ATP <=> ADP + D-Alanyl-D-alanine + H+ + Phosphate  (cytosol)
   Genes: WP_072996231.1 or WP_072998200.1

71. UDP-N-acetylmuramoyl-L-alanyl-D-glutamyl-meso-2,6-diaminopimeloyl-D-alanyl-D-alanine synthetase (UGMDDS), EC 6.3.2.10
   D-Alanyl-D-alanine + ATP + UDP-N-acetylmuramoyl-L-alanyl-D-gamma-glutamyl-meso-2,6-diaminopimelate => ADP + H+ + Phosphate + UDP-N-acetylmuramoyl-L-alanyl-D-glutamyl-meso-2,6-diaminopimeloyl-D-alanyl-D-alanine  (cytosol)
   Genes: WP_072998346.1

72. Phospho-N-acetylmuramoyl-pentapeptide-transferase (meso-2,6-diaminopimelate) (PAPPT3), EC 2.7.8.13
   Undecaprenyl phosphate + UDP-N-acetylmuramoyl-L-alanyl-D-glutamyl-meso-2,6-diaminopimeloyl-D-alanyl-D-alanine => Undecaprenyl-diphospho-N-acetylmuramoyl-L-alanyl-D-glutamyl-meso-2,6-diaminopimeloyl-D-alanyl-D-alanine + UMP  (cytosol)
   Genes: WP_072997008.1

73. UDP-N-acetylglucosamine-N-acetylmuramyl-(pentapeptide)pyrophosphoryl-undecaprenol N-acetylglucosamine transferase (UAGPT3), EC 2.4.1.227
   UDP-N-acetyl-D-glucosamine + Undecaprenyl-diphospho-N-acetylmuramoyl-L-alanyl-D-glutamyl-meso-2,6-diaminopimeloyl-D-alanyl-D-alanine => H+ + Undecaprenyl-diphospho-N-acetylmuramoyl-(N-acetylglucosamine)-L-ala-D-glu-meso-2,6-diaminopimeloyl-D-ala-D-ala + UDP  (cytosol)
   Genes: WP_072997005.1

74. Fatty-acid-CoA thioesterase (tetradecanoate) (FACOAE140), EC 3.1.2.2
   H2O + Tetradecanoyl-CoA (n-C14:0CoA) => CoA + H+ + Tetradecanoate (n-C14:0)  (cytosol)
   Genes: WP_072997598.1

75. Fatty-acid-CoA thioesterase (hexadecanoate) (FACOAE160), EC 3.1.2.22
   H2O + Palmitoyl-CoA (n-C16:0CoA) => CoA + H+ + Hexadecanoate (n-C16:0)  (cytosol)
   Genes: WP_072997598.1

76. Fatty-acid-CoA ligase (dodecanoate transport via vectoral Co-A coupling) (FACOAL120t2pp)
   ATP [cytosol] + CoA [cytosol] + Dodecanoate (n-C12:0) [periplasm] + H+ [periplasm] => AMP [cytosol] + Dodecanoyl-CoA (n-C12:0CoA) [cytosol] + H+ [cytosol] + Diphosphate [cytosol]

77. Fatty-acid-CoA ligase (tetradecenoate transport via vectoral Co-A coupling) (FACOAL141t2pp)
   ATP [cytosol] + CoA [cytosol] + H+ [periplasm] + Tetradecenoate (n-C14:1) [periplasm] => AMP [cytosol] + H+ [cytosol] + Diphosphate [cytosol] + Tetradecenoyl-CoA (n-C14:1CoA) [cytosol]

78. Fatty-acid-CoA ligase (hexadecenoate transport via vectoral Co-A coupling) (FACOAL161t2pp)
   ATP [cytosol] + CoA [cytosol] + H+ [periplasm] + Hexadecenoate (n-C16:1) [periplasm] => AMP [cytosol] + H+ [cytosol] + Hexadecenoyl-CoA (n-C16:1CoA) [cytosol] + Diphosphate [cytosol]

79. Fatty-acid-CoA thioesterase (hexadecenoate) (FACOAE161)
   H2O + Hexadecenoyl-CoA (n-C16:1CoA) => CoA + H+ + Hexadecenoate (n-C16:1)  (cytosol)
   Genes: WP_072997598.1

80. Fatty-acid-CoA ligase (octadecenoate transport via vectoral Co-A coupling) (FACOAL181t2pp)
   ATP [cytosol] + CoA [cytosol] + H+ [periplasm] + Octadecenoate (n-C18:1) [periplasm] => AMP [cytosol] + H+ [cytosol] + Octadecenoyl-CoA (n-C18:1CoA) [cytosol] + Diphosphate [cytosol]

81. Glucosamine-1-phosphate N-acetyltransferase (G1PACT), EC 2.3.1.157
   Acetyl-CoA + D-Glucosamine 1-phosphate => N-Acetyl-D-glucosamine 1-phosphate + CoA + H+  (cytosol)
   Genes: WP_072996865.1

82. UDP-N-acetylglucosamine diphosphorylase (UAGDP), EC 2.7.7.23
   N-Acetyl-D-glucosamine 1-phosphate + H+ + UTP => Diphosphate + UDP-N-acetyl-D-glucosamine  (cytosol)
   Genes: WP_072996865.1

83. UDP-N-acetylglucosamine 1-carboxyvinyltransferase (UAGCVT), EC 2.5.1.7
   Phosphoenolpyruvate + UDP-N-acetyl-D-glucosamine => Phosphate + UDP-N-acetyl-3-O-(1-carboxyvinyl)-D-glucosamine  (cytosol)
   Genes: WP_072998065.1

84. UDP-N-acetylenolpyruvoylglucosamine reductase (UAPGR), EC 1.3.1.98
   H+ + NADPH + UDP-N-acetyl-3-O-(1-carboxyvinyl)-D-glucosamine => NADP+ + UDP-N-acetylmuramate  (cytosol)
   Genes: WP_072998052.1

85. UDP-N-acetylmuramoyl-L-alanine synthetase (UAMAS), EC 6.3.2.8
   L-Alanine + ATP + UDP-N-acetylmuramate => ADP + H+ + Phosphate + UDP-N-acetylmuramoyl-L-alanine  (cytosol)
   Genes: WP_072997002.1 or WP_072997736.1

86. UDP-N-acetylmuramoyl-L-alanyl-D-glutamate synthetase (UAMAGS), EC 6.3.2.9
   ATP + D-Glutamate + UDP-N-acetylmuramoyl-L-alanine => ADP + H+ + Phosphate + UDP-N-acetylmuramoyl-L-alanyl-D-glutamate  (cytosol)
   Genes: WP_072997007.1

87. UDP-N-acetylmuramoyl-L-alanyl-D-glutamyl-meso-2,6-diaminopimelate synthetase (UAAGDS), EC 6.3.2.13
   Meso-2,6-Diaminoheptanedioate + ATP + UDP-N-acetylmuramoyl-L-alanyl-D-glutamate => ADP + H+ + Phosphate + UDP-N-acetylmuramoyl-L-alanyl-D-gamma-glutamyl-meso-2,6-diaminopimelate  (cytosol)
   Genes: WP_072997009.1

88. Alpha-D-glucose cytidylyltransferase (G1PCTYT), EC 2.7.7.33
   CTP + D-Glucose 1-phosphate + H+ <=> Diphosphate + CDP-glucose  (cytosol)

89. CDP glucose 4 6 dehydratase (CDPGLC46DH), EC 4.2.1.45
   CDP-glucose => H2O + CDP-4-dehydro-6-deoxy-D-glucose  (cytosol)

90. CDP 4 dehydro 6 deoxyglucose reductase (CDP4D6DGLCRx)
   H+ + NADH + CDP-4-dehydro-6-deoxy-D-glucose => H2O + NAD+ + CDP-4-dehydro-3-6-dideoxy-D-glucose  (cytosol)

91. CDP abequose synthase (CDPABEQS)
   H+ + NADH + CDP-4-dehydro-3-6-dideoxy-D-glucose => NAD+ + CDP-abequose  (cytosol)

92. Glucose-1-phosphate thymidylyltransferase (G1PTT), EC 2.7.7.24
   DTTP + D-Glucose 1-phosphate + H+ => DTDPglucose + Diphosphate  (cytosol)
   Genes: WP_072997429.1

93. DTDPglucose 4,6-dehydratase (TDPGDH), EC 4.2.1.46
   DTDPglucose => DTDP-4-dehydro-6-deoxy-D-glucose + H2O  (cytosol)
   Genes: WP_072997430.1

94. DTDP-4-dehydrorhamnose 3,5-epimerase (TDPDRE), EC 5.1.3.13
   DTDP-4-dehydro-6-deoxy-D-glucose => DTDP-4-dehydro-6-deoxy-L-mannose  (cytosol)
   Genes: WP_072998135.1

95. DTDP-4-dehydrorhamnose reductase (TDPDRR), EC 1.1.1.133
   DTDP-4-dehydro-6-deoxy-L-mannose + H+ + NADPH => DTDP-L-rhamnose + NADP+  (cytosol)
   Genes: WP_072997550.1

96. UTP-glucose-1-phosphate uridylyltransferase (irreversible) (GALUi), EC 2.7.7.9
   D-Glucose 1-phosphate + H+ + UTP => Diphosphate + UDPglucose  (cytosol)
   Genes: WP_072997722.1

97. UDPglucose 6-dehydrogenase (UDPGD), EC 1.1.1.22
   H2O + 2 NAD+ + UDPglucose => 3 H+ + 2 NADH + UDP-D-glucuronate  (cytosol)
   Genes: WP_072997431.1

98. Glutamine-fructose-6-phosphate transaminase (GF6PTA), EC 2.6.1.16
   D-Fructose 6-phosphate + L-Glutamine => D-Glucosamine 6-phosphate + L-Glutamate  (cytosol)
   Genes: WP_072997845.1

99. Glutamate racemase (GLUR), EC 5.1.1.3
   D-Glutamate <=> L-Glutamate  (cytosol)
   Genes: WP_072998772.1

100. O-antigen Acetyl-Transferase (OACT)
   Acetyl-CoA + Undecaprenyl diphosphate galactose-rhamnose-mannose-abequose => CoA + Undecaprenyl diphosphate galactose-rhamnose-mannose-abequose-acetyl  (cytosol)

101. Undecaprenyl-diphosphatase (UDCPDP)
   H2O + Undecaprenyl diphosphate => H+ + Phosphate + Undecaprenyl phosphate  (cytosol)
   Genes: WP_072999270.1

102. Undecaprenyl-diphosphatase (periplasm) (UDCPDPex)
   H2O + Undecaprenyl diphosphate => H+ + Phosphate + Undecaprenyl phosphate  (extracellular space)
   Genes: WP_072999270.1

103. GDP-mannose phyrophosphatase (GDPMNP), EC 3.6.1.21
   GDP-D-mannose + H2O => GMP + 2 H+ + D-Mannose 1-phosphate  (cytosol)
   Genes: WP_072996677.1

104. Mannose-1-phosphate guanylyltransferase (GDP) (MAN1PT2), EC 2.7.7.22
   GDP + H+ + D-Mannose 1-phosphate => GDP-D-mannose + Phosphate  (cytosol)
   Genes: WP_072997044.1